Pyridoxal 5'-phosphate salvage in Spirosoma telluris

Class: Cofactor metabolism. Proteins placed by automatic annotation (unreviewed entries).

Sub-pathway: pyridoxal 5'-phosphate from pyridoxine 5'-phosphate
Step 1 of 1: pyridoxal 5'-phosphate synthase (EC 1.4.3.5). Genes: pdxH (HMF3257_02895, A0A327NFQ4)
  pyridoxine 5'-phosphate + O2 = pyridoxal 5'-phosphate + H2O2 [RHEA:15149]
  pyridoxamine 5'-phosphate + O2 + H2O = pyridoxal 5'-phosphate + H2O2 + NH4(+) [RHEA:15817]
